Organism: Marinobacter oulmenensis. Proteins placed by automatic annotation (unreviewed entries).

Sub-pathway: GDP-alpha-D-mannose from alpha-D-mannose 1-phosphate (GTP route)
Step 1 of 1: mannose-1-phosphate guanylyltransferase (EC 2.7.7.13); mannose-6-phosphate isomerase (EC 5.3.1.8). Genes: HNR38_002727 (A0A840UB55)
  alpha-D-mannose 1-phosphate + GTP + H(+) = GDP-alpha-D-mannose + diphosphate [RHEA:15229]
  D-mannose 6-phosphate = D-fructose 6-phosphate [RHEA:12356]

Pathway: GDP-alpha-D-mannose biosynthesis (nucleotide-sugar biosynthesis) in Marinobacter oulmenensis.
